Protein biosynthesis > ribosome biogenesis > rRNA biosynthesis > rRNA processing factor (RRP1)
Pisum sativum, MapMan bin assignment (PLAZA 5.0)

Identifier: 17.1.1.5
Parent bin: Protein biosynthesis > ribosome biogenesis > rRNA biosynthesis

Genes assigned to this bin (3):
- Psat4g004960
- Psat2g005880
- Psat2g005840
